One subsystem of EMBL GEMs Sulfitobacter pontiacus DSM 10014, a genome-scale metabolic model of Sulfitobacter pontiacus DSM 10014: 22 reactions and 20 genes.
The model file names no subsystems; reactions are grouped by the subsystem or pathway that their identifiers have in BiGG, VMH, KEGG or MetaCyc, so a group may be only a fragment of its pathway.

1. Adenylosuccinate synthase, EC 6.3.4.4
   L-Aspartate + GTP + IMP => N6-(1,2-Dicarboxyethyl)-AMP + GDP + 2 H+ + Phosphate  (cytosol)
   Genes: AB1495_RS11155

2. Adenylsuccinate lyase, EC 4.3.2.2
   N6-(1,2-Dicarboxyethyl)-AMP <=> AMP + Fumarate  (cytosol)
   Genes: purB

3. Adenylosuccinate lyase, EC 4.3.2.2
   (S)-2-[5-Amino-1-(5-phospho-D-ribosyl)imidazole-4-carboxamido]succinate <=> 5-Amino-1-(5-Phospho-D-ribosyl)imidazole-4-carboxamide + Fumarate  (cytosol)
   Genes: purB

4. Phosphoribosylaminoimidazolecarboxamide formyltransferase, EC 2.1.2.3
   10-Formyltetrahydrofolate + 5-Amino-1-(5-Phospho-D-ribosyl)imidazole-4-carboxamide <=> 5-Formamido-1-(5-phospho-D-ribosyl)imidazole-4-carboxamide + 5,6,7,8-Tetrahydrofolate  (cytosol)
   Genes: purH

5. IMP cyclohydrolase, EC 3.5.4.10
   H2O + IMP <=> 5-Formamido-1-(5-phospho-D-ribosyl)imidazole-4-carboxamide  (cytosol)
   Genes: purH

6. Phosphoribosylglycinamide formyltransferase, EC 2.1.2.2
   10-Formyltetrahydrofolate + N1-(5-Phospho-D-ribosyl)glycinamide <=> N2-Formyl-N1-(5-phospho-D-ribosyl)glycinamide + H+ + 5,6,7,8-Tetrahydrofolate  (cytosol)
   Genes: purN

7. Phosphoribosylformylglycinamidine synthase, EC 6.3.5.3
   ATP + N2-Formyl-N1-(5-phospho-D-ribosyl)glycinamide + L-Glutamine + H2O => ADP + 2-(Formamido)-N1-(5-phospho-D-ribosyl)acetamidine + L-Glutamate + H+ + Phosphate  (cytosol)
   Genes: purL

8. Phosphoribosylaminoimidazole synthase, EC 6.3.3.1
   ATP + 2-(Formamido)-N1-(5-phospho-D-ribosyl)acetamidine => ADP + 5-amino-1-(5-phospho-D-ribosyl)imidazole + 2 H+ + Phosphate  (cytosol)
   Genes: purM

9. Aspartate carbamoyltransferase, EC 2.1.3.2
   L-Aspartate + Carbamoyl phosphate => N-Carbamoyl-L-aspartate + H+ + Phosphate  (cytosol)
   Genes: AB1495_RS02990

10. Dihydroorotase, EC 3.5.2.3
   (S)-Dihydroorotate + H2O <=> N-Carbamoyl-L-aspartate + H+  (cytosol)
   Genes: pyrC or pyrC

11. CTP synthase (glutamine), EC 6.3.4.2
   ATP + L-Glutamine + H2O + UTP => ADP + CTP + L-Glutamate + 2 H+ + Phosphate  (cytosol)
   Genes: pyrG

12. Dihydoorotic acid dehydrogenase (quinone8)
   (S)-Dihydroorotate + Ubiquinone-8 => Orotate + Ubiquinol-8  (cytosol)
   Genes: AB1495_RS02375

13. Orotate phosphoribosyltransferase, EC 2.4.2.10
   Orotidine 5'-phosphate + Diphosphate <=> Orotate + 5-Phospho-alpha-D-ribose 1-diphosphate  (cytosol)
   Genes: AB1495_RS00205

14. Glutamine phosphoribosyldiphosphate amidotransferase, EC 2.4.2.14
   L-Glutamine + H2O + 5-Phospho-alpha-D-ribose 1-diphosphate => L-Glutamate + Diphosphate + 5-Phospho-beta-D-ribosylamine  (cytosol)
   Genes: purF

15. Phosphoribosylglycinamide synthase, EC 6.3.4.13
   ATP + Glycine + 5-Phospho-beta-D-ribosylamine <=> ADP + N1-(5-Phospho-D-ribosyl)glycinamide + H+ + Phosphate  (cytosol)
   Genes: purD or purM

16. Dihydroorotic acid (menaquinone-8)
   (S)-Dihydroorotate + Menaquinone 8 => Menaquinol 8 + Orotate  (cytosol)
   Genes: AB1495_RS02375

17. IMP dehydrogenase, EC 1.1.1.205
   H2O + IMP + NAD+ => H+ + NADH + Xanthosine 5'-phosphate  (cytosol)
   Genes: guaB

18. GMP synthase, EC 6.3.5.2
   ATP + Ammonium + Xanthosine 5'-phosphate => AMP + GMP + 2 H+ + Diphosphate  (cytosol)
   Genes: AB1495_RS11090

19. Guanylate kinase  GMPdATP, EC 2.7.4.8
   DATP + GMP <=> DADP + GDP  (cytosol)
   Genes: gmk

20. GMP synthase, EC 6.3.5.2
   ATP + L-Glutamine + H2O + Xanthosine 5'-phosphate => AMP + L-Glutamate + GMP + 2 H+ + Diphosphate  (cytosol)
   Genes: guaA or AB1495_RS11090

21. Orotidine-5'-phosphate decarboxylase, EC 4.1.1.23
   H+ + Orotidine 5'-phosphate => CO2 + UMP  (cytosol)
   Genes: pyrF

22. Phosphoribosylaminoimidazolesuccinocarboxamide synthase, EC 6.3.2.6
   5-amino-1-(5-phospho-D-ribosyl)imidazole-4-carboxylate + L-Aspartate + ATP => (S)-2-[5-Amino-1-(5-phospho-D-ribosyl)imidazole-4-carboxamido]succinate + ADP + H+ + Phosphate  (cytosol)
   Genes: purC or AB1495_RS03880

Genes: purB, AB1495_RS11155, purH, AB1495_RS02990, pyrG, AB1495_RS02375, pyrC, purN, gmk, purF, AB1495_RS11090, guaA, guaB, pyrF, AB1495_RS00205, purD, purM, purC, AB1495_RS03880, purL

Subsystem: Purine and Pyrimidine Biosynthesis